Organism: Paraphotobacterium marinum NSCS20N07D, genome GCF_002216855.1 (Gammaproteobacteria); 17 of 23 orthologous groups of one pathway present.

- AroG1, 3-deoxy-D-arabino-heptulosonate 7-phosphate (DAHP) synthase (COG0722; EC 2.5.1.54): CF386_RS01585 (WP_145955022.1, 343 aa), CF386_RS10460 (WP_089074381.1, 351 aa)
  D-erythrose 4-phosphate + phosphoenolpyruvate + H2O = 7-phospho-2-dehydro-3-deoxy-D-arabino-heptonate + phosphate
- AroB, 3-dehydroquinate synthetase (COG0337; EC 4.2.3.4): CF386_RS02650 (WP_089072933.1, 364 aa)
  7-phospho-2-dehydro-3-deoxy-D-arabino-heptonate = 3-dehydroquinate + phosphate
- AroQ, 3-dehydroquinate dehydratase (COG0757; EC 4.2.1.10): CF386_RS04000 (WP_089073154.1, 151 aa)
  3-dehydroquinate = 3-dehydroshikimate + H2O
- AroE, Shikimate 5-dehydrogenase (COG0169; EC 1.1.1.25): CF386_RS03095 (WP_089073001.1, 282 aa)
  shikimate + NADP(+) = 3-dehydroshikimate + NADPH + H(+)
- AroK, Shikimate kinase (COG0703; EC 2.7.1.71): CF386_RS02655 (WP_089072934.1, 172 aa)
  shikimate + ATP = 3-phosphoshikimate + ADP + H(+)
- AroA, 5-enolpyruvylshikimate-3-phosphate synthase (COG0128; EC 2.5.1.19): CF386_RS06145 (WP_089073521.1, 432 aa)
  3-phosphoshikimate + phosphoenolpyruvate = 5-O-(1-carboxyvinyl)-3-phosphoshikimate + phosphate
- AroC, Chorismate synthase (COG0082; EC 4.2.3.5): CF386_RS00925 (WP_089072658.1, 353 aa)
  5-O-(1-carboxyvinyl)-3-phosphoshikimate = chorismate + phosphate
- PheA, Chorismate mutase (COG1605; EC 5.4.99.5): CF386_RS01575 (WP_089072754.1, 387 aa), CF386_RS09010 (WP_264080513.1, 149 aa), CF386_RS13540 (WP_318778971.1, 69 aa)
  chorismate = prephenate
- PheA2, Prephenate dehydratase (COG0077; EC 4.2.1.51): CF386_RS01575 (WP_089072754.1, 387 aa), CF386_RS10375 (WP_089074364.1, 272 aa)
  prephenate + H(+) = 3-phenylpyruvate + CO2 + H2O
- TyrA, Prephenate dehydrogenase (COG0287; EC 1.3.1.12): CF386_RS01580 (WP_318778970.1, 279 aa)
  prephenate + NAD(+) = 3-(4-hydroxyphenyl)pyruvate + CO2 + NADH
- TrpE, Anthranilate/para-aminobenzoate synthases component I (COG0147): CF386_RS04990 (WP_225971687.1, 460 aa), CF386_RS06235 (WP_089073537.1, 465 aa)
- PabA, Anthranilate/para-aminobenzoate synthase component II (glutamine amidotransferase) (COG0512): CF386_RS02630 (WP_089072929.1, 192 aa), CF386_RS04995 (WP_089073314.1, 201 aa)
- TrpD, Anthranilate phosphoribosyltransferase glycosyltransferase domain (COG0547; EC 2.4.2.18): CF386_RS06070 (WP_089073509.1, 337 aa)
  N-(5-phospho-beta-D-ribosyl)anthranilate + diphosphate = 5-phospho-alpha-D-ribose 1-diphosphate + anthranilate
- TrpF, Phosphoribosylanthranilate isomerase (COG0135; EC 5.3.1.24): CF386_RS06065 (WP_089073508.1, 458 aa)
  N-(5-phospho-beta-D-ribosyl)anthranilate = 1-(2-carboxyphenylamino)-1-deoxy-D-ribulose 5-phosphate
- TrpC, Indole-3-glycerol phosphate synthase (COG0134; EC 4.1.1.48): CF386_RS06065 (WP_089073508.1, 458 aa)
  1-(2-carboxyphenylamino)-1-deoxy-D-ribulose 5-phosphate + H(+) = (1S,2R)-1-C-(indol-3-yl)glycerol 3-phosphate + CO2 + H2O
- TrpA, Tryptophan synthase alpha chain (COG0159; EC 4.2.1.20): CF386_RS07745 (WP_089073860.1, 262 aa)
  (1S,2R)-1-C-(indol-3-yl)glycerol 3-phosphate + L-serine = D-glyceraldehyde 3-phosphate + L-tryptophan + H2O
- TrpB, Tryptophan synthase beta chain (COG0133; EC 4.2.1.20): CF386_RS07740 (WP_089073859.1, 392 aa)
  (1S,2R)-1-C-(indol-3-yl)glycerol 3-phosphate + L-serine = D-glyceraldehyde 3-phosphate + L-tryptophan + H2O
Not found in this genome: AroGA (COG2876), AroG2 (COG3200), AroD (COG0710), AroK2 (COG1685), AroH (COG4401), TrpB2 (COG1350)

Pathway or system: Aromatic amino acid biosynthesis.
